Organism: Mus musculus (translated from human by orthology)

Regulation collected from pathway and interaction resources:
1. Apob (Apolipoprotein B-100) acts on [this gene product] [CellTalkDB, Cellinker, EMBRACE, Fantom5, ICELLNET, Ramilowski2015, STRING, connectomeDB2020, iTALK; PMID 7615497, 29178324]
2. Apoe (Apolipoprotein E) acts on [this gene product] [CellTalkDB, Cellinker, ICELLNET; PMID 7615497, 29178324]
3. Lrpap1 (Alpha-2-macroglobulin receptor-associated protein) acts on [this gene product] [Cellinker; PMID 7615497]
4. Signalling regulators without a cited paper, each activates [this gene product]: Fgfr1 [PhosphoNetworks, Wang]
5. Phosphorylation at Ser288 by Mapk9 [PhosphoSite]; Mapk8 [PhosphoSite]
6. Binding partners, no direction known: Ywhab [DOMINO, HINT, IntAct, SPIKE; PMID 15324660, 17353931, 33961781, 17145710]; Ywhag [DOMINO, HINT, HPRD, IntAct, SPIKE; PMID 15324660, 17353931, 33961781, 36931259, 17145710]

Target: Lsr
Identifier: Q99KG5
Protein name: Lipolysis-stimulated lipoprotein receptor